Myo-inositol biosynthesis in Aphis craccivora

Class: Polyol metabolism. Proteins placed by automatic annotation (unreviewed entries).

Sub-pathway: myo-inositol from D-glucose 6-phosphate
Step 1 of 2: inositol-3-phosphate synthase (EC 5.5.1.4). Genes: FWK35_00011370 (A0A6G0YVP2)
  D-glucose 6-phosphate = 1D-myo-inositol 3-phosphate [RHEA:10716]
Step 2 of 2: inositol-phosphate phosphatase (EC 3.1.3.25). Genes: FWK35_00008390 (A0A6G0Z998), FWK35_00003014 (A0A6G0ZGR3)
  a myo-inositol phosphate + H2O = myo-inositol + phosphate [RHEA:24056]
